L-alanine degradation via transaminase pathway in Aspergillus vadensis CBS 113365

Class: Amino-acid degradation. Proteins placed by automatic annotation (unreviewed entries).

Other members. Genes: BO88DRAFT_348226 (A0A319B5K1)
